# Mismatch repair - Aeromonas sanarellii
KEGG pathway asaa03430
Organism: Aeromonas sanarellii (Prokaryotes > Bacteria > other Gammaproteobacteria > Aeromonas)
Genes are placed on KEGG's reference pathway by orthology. The organism may not use every step.
Class: Genetic Information Processing > Replication and repair

Genes:
- mutS (KXJ75_21545): DNA mismatch repair protein MutS [K03555]
- mutL (KXJ75_19370): DNA mismatch repair endonuclease MutL [K03572]
- mutH (KXJ75_20885): DNA mismatch repair endonuclease MutH [K03573]
- uvrD (KXJ75_00815): DNA helicase II [K03657; EC 5.6.2.4]
- KXJ75_10615: ATP-dependent helicase [K03657; EC 5.6.2.4]
- sbcB (KXJ75_09930): exodeoxyribonuclease I [K01141; EC 3.1.11.1]
- xseA (KXJ75_10470): exodeoxyribonuclease VII large subunit [K03601; EC 3.1.11.6]
- recJ (KXJ75_05670): single-stranded-DNA-specific exonuclease RecJ [K07462; EC 3.1.-.-]
- KXJ75_22140: single-stranded DNA-binding protein [K03111]
- dnaE (KXJ75_17715): DNA polymerase III subunit alpha [K02337; EC 2.7.7.7]
- dnaN (KXJ75_00010): DNA polymerase III subunit beta [K02338; EC 2.7.7.7]
- holA (KXJ75_05760): DNA polymerase III subunit delta [K02340; EC 2.7.7.7]
- holB (KXJ75_11975): DNA polymerase III subunit delta' [K02341; EC 2.7.7.7]
- dnaQ (KXJ75_08305): DNA polymerase III subunit epsilon [K02342; EC 2.7.7.7]
- KXJ75_10830: 3'-5' exonuclease [K02342; EC 2.7.7.7]
- KXJ75_20180: 3'-5' exonuclease [K02342; EC 2.7.7.7]
- KXJ75_07165: DNA polymerase III subunit theta [K02345; EC 2.7.7.7]
- KXJ75_21355: DNA polymerase III subunit chi [K02339; EC 2.7.7.7]
- ligA (KXJ75_17565): NAD-dependent DNA ligase LigA [K01972; EC 6.5.1.2]
- KXJ75_06070: Dam family site-specific DNA-(adenine-N6)-methyltransferase [K06223; EC 2.1.1.72]
